Riboflavin biosynthesis in Robbsia andropogonis

Class: Cofactor biosynthesis. Proteins placed by automatic annotation (unreviewed entries).

Sub-pathway: 2-hydroxy-3-oxobutyl phosphate from D-ribulose 5-phosphate
Step 1 of 1: 3,4-dihydroxy-2-butanone-4-phosphate synthase (EC 4.1.99.12). Genes: ribB (WM40_21480, A0A0F5JWU5), ribB (WM40_09380, A0A0F5K1U0)
  D-ribulose 5-phosphate = (2S)-2-hydroxy-3-oxobutyl phosphate + formate + H(+) [RHEA:18457]

Sub-pathway: 5-amino-6-(D-ribitylamino)uracil from GTP
Step 1 of 4: GTP cyclohydrolase II (EC 3.5.4.25). Genes: ribA (WM40_23010, A0A0F5JUX5)
  GTP + 4 H2O = 2,5-diamino-6-hydroxy-4-(5-phosphoribosylamino)-pyrimidine + formate + 2 phosphate + 3 H(+) [RHEA:23704]

Sub-pathway: riboflavin from 2-hydroxy-3-oxobutyl phosphate and 5-amino-6-(D-ribitylamino)uracil
Step 1 of 2: 6,7-dimethyl-8-ribityllumazine synthase (EC 2.5.1.78). Genes: ribH (WM40_18765, A0A0F5JWX8)
  (2S)-2-hydroxy-3-oxobutyl phosphate + 5-amino-6-(D-ribitylamino)uracil = 6,7-dimethyl-8-(1-D-ribityl)lumazine + phosphate + 2 H2O + H(+) [RHEA:26152]

Not placed at a step:
Other members. Genes: WM40_09390 (A0A0F5K162)
